Organism: Angiostrongylus cantonensis. Proteins placed by automatic annotation (unreviewed entries).

Sub-pathway: acetoacetate and fumarate from L-phenylalanine
Step 4 of 6: homogentisate 1,2-dioxygenase (EC 1.13.11.5). Genes: A0A158P8H7
  homogentisate + O2 = 4-maleylacetoacetate + H(+) [RHEA:15449]
Step 5 of 6: maleylacetoacetate isomerase (EC 5.2.1.2). Genes: A0A0K0D2E9
  4-maleylacetoacetate = 4-fumarylacetoacetate [RHEA:14817]
Step 6 of 6: fumarylacetoacetase (EC 3.7.1.2). Genes: A0A158P5R7
  4-fumarylacetoacetate + H2O = acetoacetate + fumarate + H(+) [RHEA:10244]

Pathway: L-phenylalanine degradation (amino-acid degradation) in Angiostrongylus cantonensis.
